Organism: Citrullus lanatus subsp. vulgaris cv. Charleston Gray
Source: WatermelonCyc enzyme list, placed on PMN pathways by enzyme name (computationally predicted pathway/genome database)

Steps:
1. S-adenosyl-L-methionine + (E)-caffeoyl-CoA => H+ + feruloyl-CoA + S-adenosyl-L-homocysteine (EC 2.1.1.104)
   enzyme: caffeoyl-CoA O-methyltransferase, encoded by CLCG11G013730, CLCG07G010560, CLCG02G005940, CLCG05G010140
2. feruloyl-CoA + 2-oxoglutarate + dioxygen => 6'-hydroxyferuloyl-CoA + succinate + CO2 (EC 1.14.11)
   enzyme: 4-feruloyl 2-hydroxylase, encoded by CLCG10G016350
3. 6'-hydroxyferuloyl-CoA => scopoletin + coenzyme A (spontaneous)

Genes (5): CLCG11G013730, CLCG07G010560, CLCG02G005940, CLCG05G010140, CLCG10G016350

This is the pathway scopoletin biosynthesis

Identifier: PWY-6792
Pathway class: Coumarins Biosynthesis
Linked pathways: (E)-caffeoyl-CoA -> phenylpropanoid biosynthesis
Evidence in the reference record: experimental
References: PMID 18547395

Summary (from the reference record of this pathway):
Scopoletin (7-hydroxy-6-methoxy coumarin) is a hydroxycoumarin. It is found in a number of plant species including Arabidopsis, cassava, sweet potato, sunflower, cotton and tobacco [PMID 19004461, 18547395]. Scopoletin is thought to be involved in plant defense responses. In tobacco, accumulation of scopoletin was shown to strongly correlate with tobacco mosaic virus-induced localized acquired resistance [PMID 12060240]. Scopoletin was indicated to have many pharmacological effects as well, such as antidepressant [PMID 20599906], anti-arthritic [PMID 21078410], anti-gastro-esophageal inflammatory [PMID 21163341], potential in ameliorate insulin resistance [PMID 20886413], and potential in treatment of hypertriglyceridemia [PMID 17786283]. In addition, it was also shown to have antitermite activity [PMID 20563628]. The biosynthesis pathway leading to scopoletin in plants is still largely unclear. Genetic and biochemical evidence in Arabidopsis supports that, in this plant, scopoletin is derived from feruloyl-CoA, not ferulate [PMID 18547395] as previously thought. A 2-oxoglutarate-dependent dioxygenase is responsible for the ortho-hydroxylation of feruloyl-CoA, an important branch point from lignin biosynthesis. Ortho-hydroxylation of the feruloyl-CoA aromatic ring is followed by trans-cis isomerization of the side chain, and subsequent lactonization to close the ring and yield scopoletin. The mechanism of the E-Z isomerization step in the biosynthesis of coumarins varies between genera or even species, for being either light-dependent photoisomerization or light-independent enzyme catalyzed isomerization [PMID 19004461]. It is not clear what mechanism is involved in the above depicted scopoletin biosynthesis pathway in Arabidopsis.
